Organism: Solanum lycopersicum
Source: MapMan bin assignment (MapMan store resource 539)

Genes assigned to this bin (2):
- mMDH1 (malate dehydrogenase 1)
- mMDH2 (malate dehydrogenase 2)

MapMan bin: Cellular respiration > tricarboxylic acid cycle > mitochondrial NAD-dependent malate dehydrogenase
Identifier: 2.3.8
Parent bin: Cellular respiration > tricarboxylic acid cycle
